MapMan bin: Vesicle trafficking > endocytic trafficking > ubiquitylated cargo adaptation
Species: Zea mays
Database: MapMan bin assignment (MapMan store resource 537)
Identifier: 22.3.2
Parent bin: Vesicle trafficking > endocytic trafficking
Child terms with annotated genes: Vesicle trafficking > endocytic trafficking > ubiquitylated cargo adaptation > ubiquitin adaptor protein (TOL) (14); Vesicle trafficking > endocytic trafficking > ubiquitylated cargo adaptation > cargo deubiquitination (6)

Vesicle trafficking > endocytic trafficking > ubiquitylated cargo adaptation > ubiquitin adaptor protein (TOL) (14):
LOC100217079, LOC100279184, LOC100281176, LOC100281721, LOC100282255, LOC100282397, LOC100282912, LOC100285079, LOC100285221, LOC100382593, LOC100501156, LOC103630481, LOC103651056, Zm00001d027603

Vesicle trafficking > endocytic trafficking > ubiquitylated cargo adaptation > cargo deubiquitination (6):
LOC100283490 LOC103650155 LOC100191225 LOC100284313 LOC100383198 LOC100286189
